methylglyoxal degradation III

Organism: Dianthus caryophyllus
Source: CarnationCyc enzyme list, placed on PMN pathways by enzyme name (computationally predicted pathway/genome database)

Identifier: PWY-5453
Pathway class: Methylglyoxal Detoxification
Linked pathways: methylglyoxal -> L-threonine degradation III (to methylglyoxal)
Evidence in the reference record: experimental

Summary (from the reference record of this pathway):
General Background

Methylglyoxal is produced in small amounts during glycolysis (via glycerone phosphate), fatty acid metabolism (via acetone), and protein metabolism (via aminoacetone). Methylglyoxal is highly toxic, most likely as a result of its interaction with protein side chains (see [PMID 10597025] for a review). There are several pathways for the detoxification of methylglyoxal, based on different enzymes that are able to convert methylglyoxal to less toxic compounds. These enzymes include glyoxalase enzymes, methylglyoxal reductases, aldose reductases, aldehyde reductases and methylglyoxal dehydrogenases.

About This Pathway

There are several pathways for the removal of methylglyoxal. In this pathway, methylglyoxal is reduced to acetol by the action of various enymes possessing L-glyceraldehyde 3-phosphate reductase activity. Most of the enzymes that have been characterized with this activity belong to the family of NADPH-dependent aldo-keto reductases (AKRs). For example, the human aldose reductase (EC 1.1.1.21) and aldehyde reductase (EC 1.1.1.2) are both capable of reducing methylglyoxal to acetol [PMID 1537826]. Other mammalian AKRs that were shown to catalyze this reaction include AKR1, AKR1A, AKR1B1, AKR7, AKR7A2 and AKR7A5 [PMID 16919, 10510318, 12123834, 12604212].

Several Escherichia coli K-12 enzymes homologous to the mammalian AKRs have also been shown to catalyze the same reaction [PMID 9095467]. Overexpression of the aldo-keto reductase AKR14A1, encoded by the yghZ gene, leads to increased resistance to methylglyoxal [PMID 12583903]. In addition, three other genes ( yeaE, dkgA, and dkgB) were shown to encode proteins with similar activities [PMID 16077126]. All four proteins were purified, and shown to catalyze the reaction in vitro, in the presence of NADPH. A similar enzyme has been identified in cyanobacteria [PMID 16804176].

A variation has been found in the Saccharomycete fungus Cyberlindnera mrakii, in which an NADH-dependent methylglyoxal reductase has been documented [Inoue92].

Prolonged incubations of Escherichia coli cell-free extracts with methylglyoxal resulted in conversion of acetol to (S)-propane-1,2-diol [PMID 16077126]. The enzyme proposed to catalyze this reaction is L-1,2-propanediol dehydrogenase / glycerol dehydrogenase [PMID 6183251, 3920199]. A similar conversion has been observed in other microorganisms, such as Thermoanaerobacterium thermosaccharolyticum [Cameron86]. In bacteria (S)-propane-1,2-diol is a dead-end metabolite and exits the cell rapidly [PMID 2644239].

The same reaction has also been observed in mammalian systems, where it is catalyzed by aldose reductase [PMID 1537826]. In mammals (S)-propane-1,2-diol is metabolized in the liver to L-lactate [PMID 1537826].

Steps:
1. H+ + methylglyoxal + NADPH => hydroxyacetone + NADP+ (EC 1.1.1.21; RXN0-4281)
   enzyme: methylglyoxal reductase, encoded by DCA35662, DCA35663, DCA292, DCA25818, DCA18934, DCA6097, DCA61101, DCA8198, DCA40782, DCA9254, DCA9255, DCA4210, DCA33503, DCA33504, DCA3393, DCA3394, DCA15737
2. hydroxyacetone + NADH + H+ <=> (S)-propane-1,2-diol + NAD+ (RXN-8632)
   no enzyme is linked to this step in the database

Genes (17): DCA35662, DCA35663, DCA292, DCA25818, DCA18934, DCA6097, DCA61101, DCA8198, DCA40782, DCA9254, DCA9255, DCA4210, DCA33503, DCA33504, DCA3393, DCA3394, DCA15737
